Pyrimidine biosynthesis in Pirellula staleyi DSM 6068

Genome GCF_000025185.1 (Planctomycetota); 9 of 10 orthologous groups present.

- PyrB, Asparta (COG0540; Hte carbamoyltransferase, catalytic subunit): PSTA_RS22065 (WP_012913387.1, 326 aa)
- AllB, Dihydroorotase (COG0044; EC 3.5.2.3): PSTA_RS08160 (WP_012910605.1, 440 aa), PSTA_RS22060 (WP_012913386.1, 422 aa)
  (S)-dihydroorotate + H2O = N-carbamoyl-L-aspartate + H(+)
- PyrD, Dihydroorotate dehydrogenase (COG0167; EC 1.3.5.2): PSTA_RS15345 (WP_012912042.1, 315 aa)
  (S)-dihydroorotate + a quinone = orotate + a quinol
- PyrE, Orotate phosphoribosyltransferase (COG0461; EC 2.4.2.10): PSTA_RS08775 (WP_012910728.1, 180 aa)
  orotidine 5'-phosphate + diphosphate = orotate + 5-phospho-alpha-D-ribose 1-diphosphate
- PyrF, Orotidine-5'-phosphate decarboxylase (COG0284; EC 4.1.1.23): PSTA_RS04965 (WP_012909951.1, 316 aa)
  orotidine 5'-phosphate + H(+) = UMP + CO2
- Adk, Adenylate kinase (COG0563; EC 2.7.4.3): PSTA_RS12910 (WP_012911552.1, 196 aa)
  AMP + ATP = 2 ADP
- PyrH, Uridylate kinase (COG0528; EC 2.7.4.22): PSTA_RS04730 (WP_012909904.1, 255 aa)
  UMP + ATP = UDP + ADP
- Ndk, Nucleoside diphosphate kinase (COG0105; EC 2.7.4.6): PSTA_RS02555 (WP_012909474.1, 153 aa)
  (1) a ribonucleoside 5'-diphosphate + ATP = a ribonucleoside 5'-triphosphate + ADP. (2) a 2'-deoxyribonucleoside 5'-diphosphate + ATP = a 2'-deoxyribonucleoside 5'-triphosphate + ADP
- PyrG, CTP synthase (UTP-ammonia lyase) (COG0504; EC 6.3.4.2): PSTA_RS00845 (WP_012909122.1, 545 aa)
  UTP + L-glutamine + ATP + H2O = CTP + L-glutamate + ADP + phosphate + 2 H(+)
Not found in this genome: PyrC (COG0418)
